EMBL GEMs Acinetobacter beijerinckii CIP 110307: Threonine and Lysine Metabolism
Organism: Acinetobacter beijerinckii CIP 110307
12 reactions and 14 genes.
The model file names no subsystems; reactions are grouped by the subsystem or pathway that their identifiers have in BiGG, VMH, KEGG or MetaCyc, so a group may be only a fragment of its pathway.

- L-Aspartate 4-semialdehyde + NADP+ + Phosphate <-> 4-Phospho-L-aspartate + H+ + NADPH in the cytosol. Aspartate-semialdehyde dehydrogenase (EC 1.2.1.11), encoded by asd [WP_005061251_1].
- L-Aspartate + ATP <-> 4-Phospho-L-aspartate + ADP in the cytosol. Aspartate kinase (EC 2.7.2.4), encoded by F933_RS14380 [WP_005062428_1].
- L-Allo-threonine + NADP+ <-> L-2-Amino-3-oxobutanoate + H+ + NADPH in the cytosol. L-allo-threonine dehydrogenase (EC 1.1.1.381), encoded by F933_RS02705 [WP_005058306_1] or F933_RS04940 [WP_005058990_1].
- L-Aspartate 4-semialdehyde + Pyruvate -> 2,3-Dihydrodipicolinate + H+ + 2 H2O in the cytosol. Dihydrodipicolinate synthase, encoded by dapA [WP_005052681_1].
- 2,3-Dihydrodipicolinate + H+ + NADPH -> NADP+ + 2,3,4,5-Tetrahydrodipicolinate in the cytosol. Dihydrodipicolinate reductase (NADPH) (EC 1.3.1.26), encoded by dapB [WP_005052726_1].
- H2O + Succinyl-CoA + 2,3,4,5-Tetrahydrodipicolinate -> CoA + N-Succinyl-2-L-amino-6-oxoheptanedioate in the cytosol. Tetrahydrodipicolinate succinylase (EC 2.3.1.117), encoded by dapD [WP_004805724_1] or F933_RS17070 [WP_005061456_1].
- 2-Oxoglutarate + N-Succinyl-LL-2,6-diaminoheptanedioate <-> L-Glutamate + N-Succinyl-2-L-amino-6-oxoheptanedioate in the cytosol. Succinyldiaminopimelate transaminase (EC 2.6.1.17), encoded by dapC [WP_005062320_1].
- ATP + L-Homoserine -> ADP + H+ + O-Phospho-L-homoserine in the cytosol. Homoserine kinase (EC 2.7.1.39), encoded by F933_RS07745 [WP_005060041_1].
- H2O + O-Phospho-L-homoserine -> Phosphate + L-Threonine in the cytosol. Threonine synthase (EC 4.2.3.1), encoded by thrC [WP_005060939_1].
- H2O + N-Succinyl-LL-2,6-diaminoheptanedioate -> LL-2,6-Diaminoheptanedioate + Succinate in the cytosol. Succinyl-diaminopimelate desuccinylase (EC 3.5.1.18), encoded by dapE [WP_005061626_1].
- LL-2,6-Diaminoheptanedioate <-> Meso-2,6-Diaminoheptanedioate in the cytosol. Diaminopimelate epimerase (EC 5.1.1.7), encoded by dapF [WP_005062796_1].
- Meso-2,6-Diaminoheptanedioate + H+ -> CO2 + L-Lysine in the cytosol. Diaminopimelate decarboxylase (EC 4.1.1.20), encoded by lysA [WP_005062797_1].